One subsystem of 1940621.7 (emmamglass/ProbioticsAndWomensHealth), a genome-scale metabolic model of Pseudomonas alloputida: 9 reactions and 20 genes.
The model file names no subsystems; reactions are grouped by the subsystem or pathway that their identifiers have in BiGG, VMH, KEGG or MetaCyc, so a group may be only a fragment of its pathway.
The model names genes by KEGG entries, such as ppu:PP_5258. These are probably homologs, not this organism's own genes.

reaction | equation | compartment | EC | gene rule | PMID
D-Glyceraldehyde:Nad+ Oxidoreductase | D-Glyceraldehyde + H2O + NAD -> Glycerate + NADH + 2 H+ | cytosol | 1.2.1.3 | ppu:PP_5258 or ppx:T1E_3939 or bxe:Bxe_A0172 or ctt:CtCNB1_3907 or cnc:CNE_BB1p05400 | -
Triacylglycerol acylhydrolase | Triglyceride + H2O <-> 1,2-Diacyl-sn-glycerol + H+ + Fatty acid | cytosol | 3.1.1.3 | ppu:PP_4854 | -
ATP:1,2-diacylglycerol 3-phosphotransferase | 1,2-Diacyl-sn-glycerol + ATP <-> 1,2-diacyl-sn-glycerol 3-phosphate + ADP + H+ | cytosol | 2.7.1.107 | apr:Apre_0330 or ppu:PP_1636 or abac:LuPra_03980 or bcn:Bcen_1660 | -
Phosphatidylglycerol:Membrane-Derived-Oligosaccharide-D-Glucose Glycerophosphotransferase | Phosphatidylglycerol + Diglucosyl-diacylglycerol <-> Glycerophosphoglycoglycerolipid + 1,2-Diacyl-sn-glycerol | cytosol | 2.7.8.20 | rxy:Rxyl_0854 or paea:R70723_26830 or ccoh:SAMEA4530647_1706 | -
UDPglucose:1,2-diacylglycerol 3-D-glucosyltransferase | UDP-glucose + 1,2-Diacyl-sn-glycerol <-> Glcbeta1->3acyl2Gro + UDP | cytosol | 2.4.1.157, 2.4.1.336 | mdh:AYM39_08750 or ccx:COCOR_08038 | -
Diglucosyl diacylglycerol synthase | Glcbeta1->3acyl2Gro + UDP-glucose <-> Diglucosyl-diacylglycerol + UDP | cytosol | 2.4.1.-, 2.4.1.315 | mdh:AYM39_08750 | -
Diacylglycerol Acylhydrolase | H2O + 1,2-Diacyl-sn-glycerol <-> Carboxylic acid + H+ + Glyceride | cytosol | 3.1.1.3, 3.1.1.79 | ppu:PP_4854 | -
Monoacylglycerol Acylhydrolase | Glyceride + H2O <-> Carboxylic acid + H+ + Glycerol | cytosol | 3.1.1.23, 3.1.1.79 | hau:Haur_2956 or goh:B932_0202 or btz:BTL_1342 or pox:MB84_26180 | -
ATP:glycerol 3-phosphotransferase | ATP + Glycerol <-> ADP + H+ + Glycerol-3-phosphate | cytosol | 2.7.1.30 | ppb:PPUBIRD1_1125 | -

Subsystem: Glycerolipid metabolism